Target: PRTFDC1
Organism: Homo sapiens
Evidence: text mining, prediction, high-throughput screens or automatic expansion of pathway diagrams; not curated as such by hand
Identifier: Q9NRG1
Protein name: Phosphoribosyltransferase domain-containing protein 1

Text-mined or predicted regulation:
Transcription factors without a cited paper, each regulates transcription of PRTFDC1: CEBPA, CTCF, EGR1, ETS1, FOS, FOXA1, GATA2, GATA3, HNF4A, STAT1, TAL1, TFAP2C [PAZAR, DoRothEA confidence D]